Synthesis and degradation of ketone bodies in Plasmodium cynomolgi strain B
Subsystem of Path2Models BMID000000142117, a genome-scale metabolic model of Plasmodium cynomolgi strain B. It holds 1 reaction and 1 gene.
The model assigns no subsystems; reactions are grouped by the KEGG pathway of their KEGG reaction, so a group may be only a fragment of its pathway. Arrows are two-way because the pipeline did not curate directions.

reaction | equation | compartment | EC | gene rule | PMID
MNXR341_i: Acetyl-CoA:acetyl-CoA C-acetyltransferase | CoA + acetoacetyl-CoA(4-) <-> 2 acetyl-CoA(4-) | intracellular | 2.3.1.16, 2.3.1.9 | PCYB_126420 | -